Hexose metabolism in Papio anubis

Class: Carbohydrate metabolism. Proteins placed by automatic annotation (unreviewed entries).

Member: aldose 1-epimerase (EC 5.1.3.3). Genes: ENSPANG00000017895.4 (A0A096MYS2)
  alpha-D-glucose = beta-D-glucose [RHEA:10264]
  alpha-D-galactose = beta-D-galactose [RHEA:28675]
Member: hexokinase (EC 2.7.1.1); glucokinase (EC 2.7.1.2). Genes: ENSPANG00000022165.3 (A0A096P4Z4), ENSPANG00000022166.3 (A0A096P4Z5)
  D-glucose + ATP = D-glucose 6-phosphate + ADP + H(+) [RHEA:17825]
  a D-hexose + ATP = a D-hexose 6-phosphate + ADP + H(+) [RHEA:22740]
Member: hexokinase (EC 2.7.1.1); glucokinase (EC 2.7.1.2). Genes: ENSPANG00000016024.4 (A0A096MS63), ENSPANG00000021695.3 (A0A096N1U1), ENSPANG00000002753.3 (A0A096ND12), ENSPANG00000022165.3 (A0A8I5N097)
  D-glucose + ATP = D-glucose 6-phosphate + ADP + H(+) [RHEA:17825]
  a D-hexose + ATP = a D-hexose 6-phosphate + ADP + H(+) [RHEA:22740]
  D-fructose + ATP = D-fructose 6-phosphate + ADP + H(+) [RHEA:16125]
Member: hexokinase (EC 2.7.1.1); glucokinase (EC 2.7.1.2). Genes: ENSPANG00000021695.3 (A0A2I3M924)
  D-glucose + ATP = D-glucose 6-phosphate + ADP + H(+) [RHEA:17825]
  a D-hexose + ATP = a D-hexose 6-phosphate + ADP + H(+) [RHEA:22740]
  D-fructose + ATP = D-fructose 6-phosphate + ADP + H(+) [RHEA:16125]
  D-mannose + ATP = D-mannose 6-phosphate + ADP + H(+) [RHEA:11028]
